Cellular respiration > tricarboxylic acid cycle > succinate dehydrogenase complex > components > iron-sulphur component SDH2
Solanum lycopersicum, MapMan bin assignment (PLAZA 5.0)

Identifier: 2.3.6.1.2
Parent bin: Cellular respiration > tricarboxylic acid cycle > succinate dehydrogenase complex > components

Genes assigned to this bin (4):
- LOC101252979 (succinate dehydrogenase [ubiquinone] iron-sulfur subunit 3, mitochondrial-like)
- Solyc02g092730.4
- LOC100736507 (succinate dehydrogenase)
- LOC101253277 (succinate dehydrogenase [ubiquinone] iron-sulfur subunit 3, mitochondrial-like)
